Organism: Magnetospirillum gryphiswaldense MSR-1. Proteins placed by automatic annotation (unreviewed entries).

Member: anhydro-N-acetylmuramic acid kinase (EC 2.7.1.170). Genes: anmK (MGMSRv2__0894, V6EY35)
  1,6-anhydro-N-acetyl-beta-muramate + ATP + H2O = N-acetyl-D-muramate 6-phosphate + ADP + H(+) [RHEA:24952]

Pathway: 1,6-anhydro-N-acetylmuramate degradation (amino-sugar metabolism) in Magnetospirillum gryphiswaldense MSR-1.
